Clusters of the STRING functional association network
Organism: Trinickia caryophylli
Each line gives the genes, then the name.

SME98673.1, SME98680.1, SME98726.1, SME98733.1, SME98749.1 -> Protocatechuate 3,4-dioxygenase activity, and Lyase
SMF05243.1, SMF22359.1, SMF29569.1, SMF29579.1, SMF29589.1, SMF29598.1, SMF29612.1, SMF29623.1, SMF29640.1, SMF55091.1, SMF63349.1, SMF79706.1, SMF79711.1, SMF79724.1, SMF79728.1 -> Mixed, incl. Oxidoreductase activity, acting on paired donors, with incorporation or reduction of molecular oxygen, NAD(P)H as one donor, and incorporation of one atom of oxygen, and Tyrosinase activity
SMF05243.1, SMF22359.1, SMF55091.1, SMF63349.1, SMF79706.1, SMF79711.1, SMF79724.1, SMF79728.1 -> Mixed, incl. Oxidoreductase activity, acting on paired donors, with incorporation or reduction of molecular oxygen, NAD(P)H as one donor, and incorporation of one atom of oxygen, and Sulfotransferase domain
SMF29569.1, SMF29579.1, SMF29589.1, SMF29598.1, SMF29612.1 -> Mixed, incl. 3-(3-hydroxy)phenylpropionate catabolic process, and Styrene degradation
SME97327.1, SMF09489.1, SMF25324.1, SMF32364.1, SMF32367.1, SMF56039.1, SMF56047.1, SMF56058.1, SMF56066.1, SMF56086.1, SMF56092.1, SMF56102.1, SMF56109.1, SMF56117.1, SMF56125.1, SMF56135.1, SMF56141.1, SMF56142.1, SMF56158.1, SMF56163.1, SMF56193.1, SMF58518.1, SMF58522.1, SMF58526.1, SMF58530.1, SMF58532.1, SMF58554.1, SMF58558.1, SMF58563.1, SMF81422.1 -> Mostly uncharacterized, incl. Helix_turn_helix multiple antibiotic resistance protein, and Cellular response to organic substance
SME97327.1, SMF09489.1, SMF25324.1, SMF32364.1, SMF32367.1, SMF56039.1, SMF56047.1, SMF56058.1, SMF56066.1, SMF56086.1, SMF56092.1, SMF56102.1, SMF56109.1, SMF56117.1, SMF56125.1, SMF56135.1, SMF56141.1, SMF56142.1, SMF56158.1, SMF56163.1, SMF56193.1, SMF58554.1, SMF58558.1, SMF58563.1, SMF81422.1 -> Mostly uncharacterized, incl. Cellular response to organic substance, and Helix_turn_helix multiple antibiotic resistance protein
SMF56039.1, SMF56047.1, SMF56058.1, SMF56066.1, SMF56086.1, SMF56102.1, SMF56109.1, SMF56117.1, SMF56125.1, SMF56135.1, SMF56141.1, SMF56142.1, SMF56158.1, SMF56163.1, SMF56193.1 -> Mostly uncharacterized, incl. Putative cyclase, and Glyoxalase I, conserved site
SMF56086.1, SMF56102.1, SMF56109.1, SMF56117.1, SMF56125.1, SMF56135.1, SMF56141.1, SMF56142.1, SMF56158.1, SMF56163.1 -> Mixed, incl. Putative cyclase, and Glyoxalase I, conserved site
SMF56125.1, SMF56141.1, SMF56142.1, SMF56158.1, SMF56163.1 -> Mixed, incl. Putative cyclase, and Fumarylacetoacetase N-terminal domain
SME97327.1, SMF09489.1, SMF25324.1, SMF32364.1, SMF32367.1, SMF56092.1, SMF58554.1, SMF58558.1, SMF58563.1, SMF81422.1 -> Mixed, incl. Cellular response to organic substance, and Helix_turn_helix multiple antibiotic resistance protein
SMF09489.1, SMF32364.1, SMF32367.1, SMF56092.1, SMF81422.1 -> Mixed, incl. Response to lipid, and Acetyltransferase (GNAT) domain
SMF58518.1, SMF58522.1, SMF58526.1, SMF58530.1, SMF58532.1 -> Mixed, incl. Transcription regulators MarR/SlyA-like, and Long-chain fatty acid metabolic process
SME97331.1, SME97377.1, SME97385.1, SME97405.1, SME97438.1, SMF05416.1, SMF07110.1, SMF07123.1, SMF07136.1, SMF03979.1, SMF30177.1, SMF30034.1, SMF30046.1, SMF30075.1, SMF30094.1, SMF30141.1, SMF30154.1, SMF30167.1, SMF37579.1, SMF41087.1, SMF41102.1, SMF41118.1, SMF41129.1, SMF41143.1, SMF41155.1, SMF42048.1, SMF49943.1, SMF49953.1, SMF49960.1, SMF49968.1, SMF49983.1, SMF49998.1, SMF53270.1, SMF70872.1, SMF76625.1, SMF81225.1, SMF80912.1 -> Mixed, incl. Phenol-containing compound catabolic process, and Ferrous iron binding
SME97331.1, SMF07110.1, SMF07123.1, SMF07136.1, SMF03979.1, SMF30177.1, SMF30034.1, SMF30046.1, SMF30075.1, SMF30094.1, SMF30141.1, SMF30154.1, SMF30167.1, SMF41087.1, SMF41102.1, SMF41118.1, SMF41129.1, SMF41143.1, SMF41155.1, SMF49943.1, SMF49953.1, SMF49960.1, SMF49968.1, SMF49983.1, SMF49998.1, SMF53270.1, SMF70872.1, SMF76625.1, SMF81225.1, SMF80912.1 -> Mixed, incl. Phenol-containing compound catabolic process, and Ferrous iron binding
SME97331.1, SMF07110.1, SMF07123.1, SMF07136.1, SMF03979.1, SMF30177.1, SMF30034.1, SMF30046.1, SMF30075.1, SMF30094.1, SMF30141.1, SMF30154.1, SMF30167.1, SMF49943.1, SMF49953.1, SMF49960.1, SMF49968.1, SMF49983.1, SMF49998.1, SMF53270.1, SMF70872.1, SMF76625.1, SMF81225.1, SMF80912.1 -> Mixed, incl. Phenol-containing compound catabolic process, and Ferrous iron binding
SME97331.1, SMF30177.1, SMF30034.1, SMF30046.1, SMF30075.1, SMF30094.1, SMF30141.1, SMF30154.1, SMF30167.1, SMF49943.1, SMF49953.1, SMF49960.1, SMF49968.1, SMF49983.1, SMF49998.1, SMF53270.1, SMF70872.1, SMF81225.1, SMF80912.1 -> Mixed, incl. Aldolase/RraA, and Lignin catabolic process
SME97331.1, SMF49943.1, SMF49953.1, SMF49960.1, SMF49968.1, SMF49983.1, SMF49998.1, SMF53270.1, SMF70872.1, SMF81225.1, SMF80912.1 -> Mixed, incl. Aldolase/RraA, and Ferrous iron binding
SMF49943.1, SMF49953.1, SMF49960.1, SMF49968.1, SMF80912.1 -> 4-hydroxy-4-methyl-2-oxoglutarate aldolase activity, and PrpF protein
SMF30177.1, SMF30046.1, SMF30075.1, SMF30094.1, SMF30154.1, SMF30167.1 -> Mixed, incl. 2-amino-3-carboxymuconate-6-semialdehyde decarboxylase, and NMT1/THI5 like
SMF07110.1, SMF07123.1, SMF07136.1, SMF03979.1, SMF76625.1 -> Mixed, incl. Dioxin degradation, and UxaA/GarD, SAF domain
SMF28527.1, SMF66812.1, SMF66875.1, SMF82474.1, SMF84171.1 -> Thioesterase domain, and Siderophore metabolic process
SMF41087.1, SMF41102.1, SMF41118.1, SMF41129.1, SMF41143.1, SMF41155.1 -> Mixed, incl. SnoaL-like domain, and UbiC transcription regulator-associated
SME97377.1, SME97385.1, SME97405.1, SME97438.1, SMF05416.1, SMF37579.1, SMF42048.1 -> Mixed, incl. HTH-type transcriptional repressor NicS, C-terminal, and Transcription regulators MarR/SlyA-like
SME94308.1, zapD, coaE, SME92239.1, SMF14839.1, SMF14864.1, SMF14876.1, SMF14887.1, SMF14892.1, SMF14900.1, SMF14923.1, trpS, SMF14977.1, SMF21401.1 -> Mixed, incl. PmbA/TldA metallopeptidase domain 1, and Tryptophan-tRNA ligase
SMF14892.1, SMF14900.1, SMF14923.1, trpS, SMF14977.1 -> Mixed, incl. Tryptophan-tRNA ligase, and Telomere recombination
SME94308.1, zapD, coaE, SME92239.1, SMF21401.1 -> PmbA/TldA metallopeptidase domain 1, and CNNM, transmembrane domain
panB, SME97669.1, SMF15480.1, SMF16007.1, SMF18878.1, SMF37409.1, SMF58688.1, SMF58695.1, SMF58701.1, SMF58711.1, SMF58717.1, SMF58857.1, aroE-3, aroQ-2, SMF64165.1, SMF70129.1, panD, panC -> Pantothenate biosynthetic process, and Chorismate biosynthetic process
panB, SME97669.1, SMF15480.1, SMF16007.1, SMF18878.1, SMF37409.1, SMF64165.1, SMF70129.1, panD, panC -> Pantothenate biosynthetic process
panB, SME97669.1, SMF37409.1, panD, panC -> Pantothenate biosynthesis
SMF58701.1, SMF58711.1, SMF58717.1, SMF58857.1, aroE-3, aroQ-2 -> Mixed, incl. MaoC like domain, and Shikimate dehydrogenase
SMF56545.1, SMF56562.1, SMF56570.1, SMF56574.1, SMF56583.1 -> Mixed, incl. 1-aminocyclopropane-1-carboxylate deaminase/D-cysteine desulfhydrase, and Methyltransferase domain
SME94882.1, SME95674.1, SME95681.1, SME92559.1, SME99779.1, SME99783.1, SME99787.1, SME99790.1, SMF00321.1, SMF00329.1, SMF07718.1, SMF14350.1, SMF31172.1, SMF31185.1, SMF33436.1, SMF38958.1, SMF38998.1, SMF39009.1, SMF39021.1, SMF39066.1, SMF39119.1, SMF39128.1, SMF39136.1, SMF39163.1, SMF39171.1, SMF56455.1, SMF56466.1, SMF58930.1, SMF60620.1, SMF60633.1, SMF60640.1, SMF70876.1, SMF70885.1, SMF70901.1, SMF70908.1, SMF74367.1, SMF79679.1, SMF79685.1, SMF79691.1 -> Mixed, incl. Butanoate metabolism, and Xylanase activity
SME94882.1, SME95674.1, SME95681.1, SME92559.1, SME99779.1, SME99783.1, SMF00321.1, SMF00329.1, SMF07718.1, SMF14350.1, SMF31172.1, SMF31185.1, SMF33436.1, SMF38958.1, SMF38998.1, SMF39009.1, SMF39021.1, SMF39066.1, SMF39119.1, SMF39128.1, SMF39136.1, SMF39163.1, SMF39171.1, SMF56455.1, SMF56466.1, SMF58930.1, SMF60620.1, SMF60633.1, SMF60640.1, SMF74367.1, SMF79679.1, SMF79685.1, SMF79691.1 -> Mixed, incl. Butanoate metabolism, and Xylanase activity
SME94882.1, SME95674.1, SME95681.1, SME92559.1, SME99779.1, SME99783.1, SMF00321.1, SMF00329.1, SMF07718.1, SMF14350.1, SMF31172.1, SMF31185.1, SMF33436.1, SMF56455.1, SMF56466.1, SMF58930.1, SMF60620.1, SMF60633.1, SMF60640.1, SMF74367.1, SMF79679.1, SMF79685.1, SMF79691.1 -> Butanoate metabolism, and Xylanase activity
SME94882.1, SME99779.1, SME99783.1, SMF00321.1, SMF00329.1, SMF14350.1, SMF58930.1, SMF60620.1, SMF60633.1, SMF60640.1, SMF74367.1, SMF79679.1, SMF79685.1, SMF79691.1 -> Butanoate metabolism, and Phasin, subfamily 1
SME94882.1, SMF60620.1, SMF74367.1, SMF79679.1, SMF79685.1, SMF79691.1 -> PHB de-polymerase C-terminus, and Poly-beta-hydroxybutyrate polymerase, N-terminal domain
SME99779.1, SME99783.1, SMF00321.1, SMF00329.1, SMF58930.1, SMF60633.1 -> Synthesis and degradation of ketone bodies, and Patatin phospholipase
SME95674.1, SME95681.1, SMF07718.1, SMF33436.1, SMF56455.1 -> Xylanase activity, and Carboxylic ester hydrolase activity
SMF38958.1, SMF38998.1, SMF39009.1, SMF39021.1, SMF39066.1, SMF39119.1, SMF39128.1, SMF39136.1, SMF39163.1, SMF39171.1 -> Mixed, incl. Arsenate reductase, and Acetoacetate decarboxylase
SMF39021.1, SMF39066.1, SMF39119.1, SMF39128.1, SMF39136.1 -> Mixed, incl. Arsenate reductase, and Protein homotetramerization
